Inorganic Ion Transport and Metabolism in Leptotrichia trevisanii DSM 22070
Subsystem of EMBL GEMs Leptotrichia trevisanii DSM 22070, a genome-scale metabolic model of Leptotrichia trevisanii DSM 22070. It holds 19 reactions and 9 genes.
The model file names no subsystems; reactions are grouped by the subsystem or pathway that their identifiers have in BiGG, VMH, KEGG or MetaCyc, so a group may be only a fragment of its pathway.

- Calcium [cytosol] + Sodium [periplasm] <-> Sodium [cytosol] + Calcium [periplasm]. Calcium / sodium antiporter (1:1), no gene assigned.
- H+ [cytosol] + 2 Chloride [periplasm] -> 2 Chloride [cytosol] + H+ [periplasm]. Chloride transport out via proton antiport (2:1) (periplasm), encoded by WP_026747701.1.
- Co2+ [cytosol] + H+ [periplasm] -> H+ [cytosol] + Co2+ [periplasm]. Cobalt (Co+2) transport out via proton antiport (periplasm), encoded by WP_026748334.1.
- Cu2+ [periplasm] -> Cu2+ [cytosol]. Copper transport in via permease (no H+), no gene assigned.
- ATP [cytosol] + H2O [cytosol] + Fe2+ [periplasm] -> ADP [cytosol] + Fe2+ [cytosol] + H+ [cytosol] + Phosphate [cytosol]. Iron (II) transport via ABC system (periplasm), encoded by WP_026748101.1.
- ATP [cytosol] + H2O [cytosol] + Fe-enterobactin [periplasm] -> ADP [cytosol] + Fe-enterobactin [cytosol] + H+ [cytosol] + Phosphate [cytosol]. Fe-enterobactin transport via ABC system (periplasm) (EC 3.6.3.34), no gene assigned.
- FADH2 + 2 Fe-enterobactin -> 2 Enterochelin + FAD + 2 Fe2+ + 2 H+ in the cytosol. Fe-enterobactin reduction (Fe(III)-unloading), no gene assigned.
- Enterochelin [periplasm] + H+ [periplasm] -> H+ [cytosol] + Enterochelin [extracellular space]. Enterochelin transport (secretion periplasm), encoded by WP_026748100.1.
- H+ [periplasm] + Potassium [periplasm] -> H+ [cytosol] + Potassium [cytosol]. Potassium transport in via proton symport (periplasm), encoded by WP_026747788.1 or (WP_026747787.1 and WP_026747788.1).
- ATP [cytosol] + H2O [cytosol] + Magnesium [periplasm] -> ADP [cytosol] + H+ [cytosol] + Magnesium [cytosol] + Phosphate [cytosol]. Magnesium (Mg+2) ABC transporter (ubtake, periplasm) (EC 3.6.3.2), encoded by WP_026748473.1.
- Mn2+ [cytosol] + H+ [periplasm] -> H+ [cytosol] + Mn2+ [periplasm]. Manganese (Mn+2) transport out via proton antiport (periplasm), encoded by WP_026748334.1.
- Ammonium [periplasm] <-> Ammonium [cytosol]. Ammonia reversible transport (periplasm), spontaneous (no gene).
- Nickel [cytosol] + H+ [periplasm] -> H+ [cytosol] + Nickel [periplasm]. Nickle (Ni+2) transport out via proton antiport (periplasm), encoded by WP_026748334.1.
- H+ [periplasm] + Nitrite [periplasm] <-> H+ [cytosol] + Nitrite [cytosol]. Nitrite transport in via proton symport, reversible (periplasm), encoded by WP_026748965.1.
- H+ [periplasm] + Sulfate [periplasm] -> H+ [cytosol] + Sulfate [cytosol]. Sulfate transport in via proton symport (periplasm to cytoplasm), no gene assigned.
- ATP [cytosol] + H2O [cytosol] + Zinc [cytosol] -> ADP [cytosol] + H+ [cytosol] + Phosphate [cytosol] + Zinc [periplasm]. Zinc (Zn+2) ABC transporter, efflux (periplasm) (EC 3.6.3.5), encoded by WP_026749322.1.
- Zinc [cytosol] + H+ [periplasm] -> H+ [cytosol] + Zinc [periplasm]. Zinc (Zn+2) transport out via proton antiport (periplasm), encoded by WP_026748334.1.
- Cadmium [cytosol] + H+ [periplasm] -> H+ [cytosol] + Cadmium [periplasm]. Cadmium (Cd+2) transport out via proton antiport (periplasm), encoded by WP_026748334.1.
- Cadmium [periplasm] -> Cadmium [cytosol]. Cadmium (+2) transport in via permease (no H+), no gene assigned.

Genes: WP_026748334.1, WP_026747701.1, WP_026748101.1, WP_026748100.1, WP_026747788.1, WP_026747787.1, WP_026748473.1, WP_026748965.1, WP_026749322.1